Nucleotide metabolism > purines > catabolism > allantoate amidohydrolase (AAH)
Calamus simplicifolius, MapMan bin assignment (PLAZA 5.0)

Identifier: 6.1.5.8
Parent bin: Nucleotide metabolism > purines > catabolism

Genes assigned to this bin (1):
- CALSI_Maker00020908
